thiazole component of thiamine diphosphate biosynthesis III

Organism: Brachypodium distachyon
Source: BrachypodiumCyc table of 20230103 (computationally predicted pathway/genome database)

Reactions in order:
1. glycine + a [protein]-L-cysteine + NAD+ => 2-carboxylate-4-methyl-5-beta-(ethyl adenosine 5-diphosphate) thiazole + nicotinamide + a [protein]-2-aminoprop-2-enoate + 3 H2O + 2 H+ (EC 2.4.2.60; RXNQT-4300)
   no enzyme is linked to this step in the database
2. 2-carboxylate-4-methyl-5-beta-(ethyl adenosine 5-diphosphate) thiazole + H2O => AMP + 4-methyl-5-(2-phosphooxyethyl)thiazole + CO2 + H+ (RXNQT-4301)
   no enzyme is linked to this step in the database

Identifier: PWY-6909
Pathway class: Thiazole Biosynthesis
Part of: superpathway of thiamine diphosphate biosynthesis III (eukaryotes)
Linked pathways: 4-methyl-5-(2-phosphooxyethyl)thiazole -> thiamine diphosphate biosynthesis IV (eukaryotes)
Evidence in the reference record: experimental
References: PMID 8790291, 18652458, 22031445

Summary (from the reference record of this pathway):
General Background Thiamin diphosphate, also known as vitamin B1, is known to play a fundamental role in energy metabolism. It is an essential cofactor for a variety of enzymes such as transketolase, pyruvate dehydrogenase, pyruvate decarboxylase, and α-ketoglutarate dehydrogenase [PMID 15326535]. Its discovery followed from the original early research on the anti-beriberi factor found in rice bran. Beriberi, a neurological disease, was particularly prevalent in Asia, where the refining of rice resulted in the removal of the thiamin-containing husk. Thiamin is synthesized de novo by microorganisms, plants and some lower eukaryotes (e.g. Plasmodium), but not by higher eukaryotes, which must obtain it through their diet. About This Pathway Thiamin phosphate is formed by the coupling of two moieties, the pyrimidine 4-amino-2-methyl-5-(diphosphomethyl)pyrimidine and the thiazole 4-methyl-5-(2-phosphooxyethyl)thiazole, which are produced by two different pathways. This pathway describes the formation of the thiazole moiety in eukaryotes. Genetic studies in Saccharomyces cerevisiae have demonstrated that THI4 is the only gene required for thiamin thiazole formation [PMID 7941734]. The donor of the sulfur incorporated in adenylated thiazole was elusive for a long time. It has been shown that THI4 promotes a very unusual chemical reaction in which it acts as a co-substrate and supplies the sulfur through an iron-dependent transfer from an internal cysteine amino acid residue (Cys-205) to the reaction product. The reaction converts Cys-205 to 2-aminoprop-2-enoate and renders THI4 inactive. Hence, THI4 represents a single-turnover (suicide) enzyme [PMID 22031445]. Insofar THI4 resembles another single-turnover enzyme, i.e. 4-amino-2-methyl-5-phosphomethylpyrimidine synthase (THI5) which is involved in the pyrimidine moiety formation in Saccharomyces cerevisiae (see 4-amino-2-methyl-5-diphosphomethylpyrimidine biosynthesis (yeast)). The protein, overexpressed in Escherichia coli, copurified with its product (adenylated thiazole) and two additional adenylated intermediates that shed light on its complex mechanism [PMID 18652458]. Similarly, in the plant Arabidopsis thaliana the multifunctional protein THI1 is sufficient for thiazole production. While it has been shown that NAD and glycine are substrates for the enzyme, the exact source of sulfur for THI1 is still not known. The THI1 protein localizes to the chloroplasts, suggesting that this part of the pathway occurs in this organelle [PMID 11575719, 18048325, 17174261, 18332905]. However, THI1 can also localize to the mitochondria [PMID 11575719], and the downstream TPK1 and TPK2 enzymes are both cytosolic in Arabidopsis [PMID 17611796], suggesting that intermediates in the vitamin B1 biosynthesis pathway may need to be transported out of organelles for thiamine diphosphate synthesis to be completed.
